# Protein homeostasis > ubiquitin-proteasome system > ubiquitin-fold protein conjugation > RUB/NEDD8 conjugation (neddylation) > RUB ligase E3 activities

Organism: Ceratophyllum demersum
Source: MapMan bin assignment (PLAZA 5.0)

Protein homeostasis > ubiquitin-proteasome system > ubiquitin-fold protein conjugation > RUB/NEDD8 conjugation (neddylation) > RUB ligase E3 activities > RUB ligase E3 protein (RBX1) (3):
- CDE04G1158
- CDE05G1906
- CDE06G1780

Protein homeostasis > ubiquitin-proteasome system > ubiquitin-fold protein conjugation > RUB/NEDD8 conjugation (neddylation) > RUB ligase E3 activities > RUB ligase E3 protein (DCN1) (2):
- CDE05G1666
- CDE05G0982

Identifier: 19.2.2.3.4
Parent bin: Protein homeostasis > ubiquitin-proteasome system > ubiquitin-fold protein conjugation > RUB/NEDD8 conjugation (neddylation)
Child terms with annotated genes: Protein homeostasis > ubiquitin-proteasome system > ubiquitin-fold protein conjugation > RUB/NEDD8 conjugation (neddylation) > RUB ligase E3 activities > RUB ligase E3 protein (RBX1) (3); Protein homeostasis > ubiquitin-proteasome system > ubiquitin-fold protein conjugation > RUB/NEDD8 conjugation (neddylation) > RUB ligase E3 activities > RUB ligase E3 protein (DCN1) (2)
